Chromatin organisation > post-translational histone modification > histone lysine methylation > JmjC group histone demethylase activities > histone demethylase (PKDM9)
Olea europaea, MapMan bin assignment (PLAZA 5.0)

Identifier: 12.3.3.8.6
Parent bin: Chromatin organisation > post-translational histone modification > histone lysine methylation > JmjC group histone demethylase activities

Genes assigned to this bin (4):
Oeu032817.2 Oeu023470.1 Oeu045488.1 Oeu031330.1
